PlantCoreMetabolism v2.0.0 (sshameer/Vallarino_et_al_2021): pentosephosphatepathway(non-oxidativebranch)
Organism: Solanum lycopersicum
6 reactions and 12 genes.

1. RIBULP3EPIM-RXN:ribulose phosphate 3-epimerase, EC 5.1.3.1
   RIBULOSE-5P ⇌ XYLULOSE-5-PHOSPHATE  (cytoplasm)
   Genes: LOC101264109 [Solyc03g115820_._3] or LOC101262009 [Solyc05g007260_._3]

2. 1TRANSKETO-RXN:Transketolase, EC 2.2.1.1
   D-SEDOHEPTULOSE-7-P + Glyceraldehyde3-phosphate ⇌ RIBOSE_5P + XYLULOSE-5-PHOSPHATE  (plastid)
   Genes: LOC101251315 [Solyc01g018020_._2] or LOC101245299 [Solyc10g018300_._2] or Solyc05g050970_._3

3. RIB5PISOM-RXN:Ribose 5-phosphate epimerase, EC 5.3.1.6
   RIBOSE_5P ⇌ RIBULOSE-5P  (plastid)
   Genes: LOC101266787 [Solyc02g069620_._3] or Solyc05g008370_._1 or LOC101268721 [Solyc01g097800_._3] or Solyc09g059710_._2 or LOC101264255 [Solyc01g097460_._3] or Solyc04g047740_._2

4. RIBULP3EPIM-RXN:ribulose phosphate 3-epimerase, EC 5.1.3.1
   RIBULOSE-5P ⇌ XYLULOSE-5-PHOSPHATE  (plastid)
   Genes: LOC101264109 [Solyc03g115820_._3] or LOC101262009 [Solyc05g007260_._3]

5. 2TRANSKETO-RXN:Transketolase, EC 2.2.1.1
   ERYTHROSE-4P + XYLULOSE-5-PHOSPHATE ⇌ Glyceraldehyde3-phosphate + FRUCTOSE-6P  (plastid)

6. TRANSALDOL-RXN:Transaldolase, EC 2.2.1.2
   Glyceraldehyde3-phosphate + D-SEDOHEPTULOSE-7-P ⇌ ERYTHROSE-4P + FRUCTOSE-6P  (plastid)
   Genes: Solyc00g006800_._3

Genes: LOC101251315, LOC101245299, Solyc05g050970_._3, LOC101264109, LOC101262009, Solyc00g006800_._3, LOC101266787, Solyc05g008370_._1, LOC101268721, Solyc09g059710_._2, LOC101264255, Solyc04g047740_._2